# Glycine, serine and threonine metabolism - Candidatus Desulforudis audaxviator
KEGG pathway dau00260
Organism: Candidatus Desulforudis audaxviator (Prokaryotes > Bacteria > Clostridia > Desulforudis)
Projected from a reference pathway through KEGG orthologs, so not all of it need apply to this organism.
Class: Metabolism > Amino acid metabolism

Serine is derived from 3-phospho-D-glycerate, an intermediate of glycolysis, and glycine is derived from serine. Threonine is an essential amino acid, which animals cannot synthesize. In bacteria and plants, threonine is derived from aspartate.

## Threonine biosynthesis, aspartate => homoserine => threonine (module M00018, complete in this genome)
Step 1: L-Aspartate => 4-Phospho-L-aspartate. ATP + L-Aspartate <=> ADP + 4-Phospho-L-aspartate (R00480, EC 2.7.2.4). Catalysed by aspartate kinase: Daud_1075.
Step 2: 4-Phospho-L-aspartate => L-Aspartate 4-semialdehyde. L-Aspartate 4-semialdehyde + Orthophosphate + NADP+ <=> 4-Phospho-L-aspartate + NADPH + H+ (R02291, EC 1.2.1.11). Catalysed by aspartate-semialdehyde dehydrogenase: Daud_0945.
Step 3: L-Aspartate 4-semialdehyde <=> L-Homoserine. L-Homoserine + NAD+ <=> L-Aspartate 4-semialdehyde + NADH + H+ (R01773, EC 1.1.1.3). Catalysed by homoserine dehydrogenase: Daud_1073. Alternatively: L-Homoserine + NADP+ <=> L-Aspartate 4-semialdehyde + NADPH + H+ (R01775, EC 1.1.1.3). Catalysed by homoserine dehydrogenase: Daud_1073.
Step 4: L-Homoserine => O-Phospho-L-homoserine. ATP + L-Homoserine <=> ADP + O-Phospho-L-homoserine (R01771, EC 2.7.1.39). Catalysed by homoserine kinase: Daud_1074.
Step 5: O-Phospho-L-homoserine => L-Threonine. O-Phospho-L-homoserine + H2O <=> L-Threonine + Orthophosphate (R01466, EC 4.2.3.1). Catalysed by threonine synthase: Daud_0281.

## Serine biosynthesis, glycerate-3P => serine (module M00020, partly present)
Step 1: 3-Phospho-D-glycerate <=> 3-Phosphonooxypyruvate. 3-Phospho-D-glycerate + NAD+ <=> 3-Phosphonooxypyruvate + NADH + H+ (R01513, EC 1.1.1.95). Catalysed by D-3-phosphoglycerate dehydrogenase / 2-oxoglutarate reductase: Daud_0012.
Step 2: 3-Phosphonooxypyruvate <=> O-Phospho-L-serine. Reaction R04173. No gene is listed for this step.
Step 3: O-Phospho-L-serine => L-Serine. O-Phospho-L-serine + H2O <=> L-Serine + Orthophosphate (R00582, EC 3.1.3.3). Catalysed by phosphoserine phosphatase: Daud_0825; phosphoserine phosphatase: Daud_1067.

## Further reactions
  Glycine <=> L-Serine. 5,10-Methylenetetrahydrofolate + Glycine + H2O <=> Tetrahydrofolate + L-Serine (R00945, EC 2.1.2.1). Catalysed by glycine hydroxymethyltransferase: Daud_2147.
  L-Serine => Pyruvate. L-Serine <=> Pyruvate + Ammonia (R00220, EC 4.3.1.19). Catalysed by threonine dehydratase: Daud_0066.
  L-Threonine => 2-Oxobutanoate. L-Threonine <=> 2-Oxobutanoate + Ammonia (R00996, EC 4.3.1.19). Catalysed by threonine dehydratase: Daud_0066.
  L-Serine => L-Tryptophan. L-Serine + Indoleglycerol phosphate <=> L-Tryptophan + D-Glyceraldehyde 3-phosphate + H2O (R02722, EC 4.2.1.20). Catalysed by tryptophan synthase alpha chain: Daud_1185; tryptophan synthase beta chain: Daud_1186; tryptophan synthase beta chain: Daud_1205.
  2-Phospho-D-glycerate <=> 3-Phospho-D-glycerate (R01518, EC 5.4.2.12). Catalysed by 2,3-bisphosphoglycerate-independent phosphoglycerate mutase: Daud_0305; 2,3-bisphosphoglycerate-independent phosphoglycerate mutase: Daud_1058.

## Compounds on the reference map, across all species
CO2; Ammonia; Pyruvate; Glycine; Glyoxylate; L-Aspartate; L-Serine; L-Tryptophan; L-Cysteine; Tetrahydrofolate; 2-Oxobutanoate; Choline; 5,10-Methylenetetrahydrofolate; Hydroxypyruvate; L-Threonine; 3-Phospho-D-glycerate; Sarcosine; D-Glycerate; L-Homoserine; Creatine; 5-Aminolevulinate; L-Aspartate 4-semialdehyde; Methylglyoxal; Betaine aldehyde; Guanidinoacetate; 2-Phospho-D-glycerate; Betaine; D-Serine; 1,3-Diaminopropane; O-Phospho-L-serine; N,N-Dimethylglycine; O-Phospho-L-homoserine; [Protein]-S8-aminomethyldihydrolipoyllysine; Aminoacetone; Lipoylprotein; L-Cystathionine; Phosphatidylserine; Dihydrolipoylprotein; 4-Phospho-L-aspartate; (R)-1-Aminopropan-2-ol; 3-Phosphonooxypyruvate; L-2,4-Diaminobutanoate; L-2-Amino-3-oxobutanoic acid; L-Allothreonine; Ectoine; N(gamma)-Acetyldiaminobutyrate; 5-Hydroxyectoine; N(alpha)-Acetyl-L-2,4-diaminobutyrate

## Modules complete in this genome
  Threonine biosynthesis, aspartate => homoserine => threonine (M00018)

## Related pathways
  Glycolysis / Gluconeogenesis; Citrate cycle (TCA cycle); Purine metabolism; Alanine, aspartate and glutamate metabolism; Cysteine and methionine metabolism; Valine, leucine and isoleucine biosynthesis; Lysine biosynthesis; Arginine and proline metabolism; D-Amino acid metabolism; Glycerophospholipid metabolism; Pyruvate metabolism; Glyoxylate and dicarboxylate metabolism; Propanoate metabolism; Methane metabolism; Porphyrin metabolism; Sulfur metabolism
